Organism: Radiobacillus deserti. Proteins placed by automatic annotation (unreviewed entries).

Sub-pathway: 2-amino-4-hydroxy-6-hydroxymethyl-7,8-dihydropteridine diphosphate from 7,8-dihydroneopterin triphosphate
Step 3 of 4: dihydroneopterin aldolase (EC 4.1.2.25). Genes: folB (FN924_00500, A0A516KBT5)
  7,8-dihydroneopterin = 6-hydroxymethyl-7,8-dihydropterin + glycolaldehyde [RHEA:10540]
Step 4 of 4: 2-amino-4-hydroxy-6-hydroxymethyldihydropteridine diphosphokinase (EC 2.7.6.3). Genes: folK (FN924_00505, A0A516KBS4)
  6-hydroxymethyl-7,8-dihydropterin + ATP = (7,8-dihydropterin-6-yl)methyl diphosphate + AMP + H(+) [RHEA:11412]

Sub-pathway: 7,8-dihydrofolate from 2-amino-4-hydroxy-6-hydroxymethyl-7,8-dihydropteridine diphosphate and 4-aminobenzoate
Step 1 of 2: dihydropteroate synthase (EC 2.5.1.15). Genes: folP (FN924_00495, A0A516KKX2)
  (7,8-dihydropterin-6-yl)methyl diphosphate + 4-aminobenzoate = 7,8-dihydropteroate + diphosphate [RHEA:19949]

Sub-pathway: 5,6,7,8-tetrahydrofolate from 7,8-dihydrofolate
Step 1 of 1: dihydrofolate reductase (EC 1.5.1.3). Genes: FN924_09565 (A0A516KG85)
  (6S)-5,6,7,8-tetrahydrofolate + NADP(+) = 7,8-dihydrofolate + NADPH + H(+) [RHEA:15009]

Pathway: tetrahydrofolate biosynthesis (cofactor biosynthesis) in Radiobacillus deserti.
